Steroid biosynthesis - Mus pahari (shrew mouse)
KEGG pathway mpah00100
Organism: Mus pahari (shrew mouse) (Eukaryotes > Animals > Mammals > Rodents)
Projected from a reference pathway through KEGG orthologs, so not all of it need apply to this organism.
Class: Metabolism > Lipid metabolism

Cholesterol biosynthesis, FPP => cholesterol (module M00101, complete in this genome):
Step 1: trans,trans-Farnesyl diphosphate => Presqualene diphosphate. 2 trans,trans-Farnesyl diphosphate <=> Diphosphate + Presqualene diphosphate (R00702, EC 2.5.1.21). Catalysed by farnesyl-diphosphate farnesyltransferase: Fdft1 (110325250).
Step 2: Presqualene diphosphate => Squalene. Presqualene diphosphate + NADPH + H+ <=> Diphosphate + Squalene + NADP+ (R02872, EC 2.5.1.21). Catalysed by farnesyl-diphosphate farnesyltransferase: Fdft1.
Step 3: Squalene => (S)-2,3-Epoxysqualene. Squalene + Oxygen + [Reduced NADPH---hemoprotein reductase] <=> (S)-2,3-Epoxysqualene + [Oxidized NADPH---hemoprotein reductase] + H2O (R02874, EC 1.14.14.17). Catalysed by squalene monooxygenase: Sqle (110334642).
Step 4: (S)-2,3-Epoxysqualene <=> Lanosterol (R03199, EC 5.4.99.7). Catalysed by lanosterol synthase: Lss (110326638).
Step 5: Lanosterol => 4,4-Dimethyl-5alpha-cholesta-8,14,24-trien-3beta-ol. Lanosterol + 3 [Reduced NADPH---hemoprotein reductase] + 3 Oxygen <=> 4,4-Dimethyl-5alpha-cholesta-8,14,24-trien-3beta-ol + Formate + 3 [Oxidized NADPH---hemoprotein reductase] + 4 H2O (R05640, EC 1.14.14.154). Catalysed by sterol 14alpha-demethylase: 110316208.
Step 6: 4,4-Dimethyl-5alpha-cholesta-8,14,24-trien-3beta-ol => 14-Demethyllanosterol. 14-Demethyllanosterol + NADP+ <=> 4,4-Dimethyl-5alpha-cholesta-8,14,24-trien-3beta-ol + NADPH + H+ (R05639, EC 1.3.1.70). Catalysed by Delta14-sterol reductase: Tm7sf2 (110320815); Delta14-sterol reductase (lamin-B receptor): Lbr (110321481).
Step 7: 14-Demethyllanosterol => 4alpha-Methylzymosterol-4-carboxylate. 14-Demethyllanosterol + 6 Ferrocytochrome b5 + 3 Oxygen + 6 H+ <=> 4alpha-Methylzymosterol-4-carboxylate + 6 Ferricytochrome b5 + 4 H2O (R07509, EC 1.14.18.9). Catalysed by methylsterol monooxygenase: Msmo1 (110336636).
Step 8: 4alpha-Methylzymosterol-4-carboxylate => 3-Keto-4-methylzymosterol. 4alpha-Methylzymosterol-4-carboxylate + NADP+ <=> 3-Keto-4-methylzymosterol + NADPH + H+ + CO2 (R07494, EC 1.1.1.170). Catalysed by sterol-4alpha-carboxylate 3-dehydrogenase (decarboxylating): Nsdhl (110313833).
Step 9: 3-Keto-4-methylzymosterol => 4alpha-Methylzymosterol. 3-Keto-4-methylzymosterol + NADPH + H+ <=> 4alpha-Methylzymosterol + NADP+ (R07495, EC 1.1.1.270). Catalysed by 17beta-estradiol 17-dehydrogenase / 3beta-hydroxysteroid 3-dehydrogenase: Hsd17b7 (110322287).
Step 10: 4alpha-Methylzymosterol => 4alpha-Carboxy-5alpha-cholesta-8,24-dien-3beta-ol. 4alpha-Methylzymosterol + 6 Ferrocytochrome b5 + 3 Oxygen + 6 H+ <=> 4alpha-Carboxy-5alpha-cholesta-8,24-dien-3beta-ol + 6 Ferricytochrome b5 + 4 H2O (R12403, EC 1.14.18.9). Catalysed by methylsterol monooxygenase: Msmo1.
Step 11: 4alpha-Carboxy-5alpha-cholesta-8,24-dien-3beta-ol => Zymosterone. 4alpha-Carboxy-5alpha-cholesta-8,24-dien-3beta-ol + NADP+ <=> Zymosterone + NADPH + H+ + CO2 (R12404, EC 1.1.1.170). Catalysed by sterol-4alpha-carboxylate 3-dehydrogenase (decarboxylating): Nsdhl.
Step 12: Zymosterone => Zymosterol. Zymosterone + NADPH + H+ <=> Zymosterol + NADP+ (R12405, EC 1.1.1.270). Catalysed by 17beta-estradiol 17-dehydrogenase / 3beta-hydroxysteroid 3-dehydrogenase: Hsd17b7.
Step 13: Zymosterol <=> 5alpha-Cholest-8-en-3beta-ol. Zymosterol + NADPH + H+ <=> 5alpha-Cholest-8-en-3beta-ol + NADP+ (R07498, EC 1.3.1.72). Catalysed by Delta24-sterol reductase: Dhcr24 (110323016).
Step 14: 5alpha-Cholest-8-en-3beta-ol => Lathosterol. Lathosterol <=> 5alpha-Cholest-8-en-3beta-ol (R03353, EC 5.3.3.5). Catalysed by cholestenol Delta-isomerase: Ebp (110313992).
Step 15: Lathosterol => 7-Dehydrocholesterol. Lathosterol + 2 Ferrocytochrome b5 + Oxygen + 2 H+ <=> 7-Dehydrocholesterol + 2 Ferricytochrome b5 + 2 H2O (R07215, EC 1.14.19.20). Catalysed by Delta7-sterol 5-desaturase: Sc5d (110327921), 110334695.
Step 16: 7-Dehydrocholesterol => Cholesterol. Cholesterol + NAD+ <=> 7-Dehydrocholesterol + NADH + H+ (R01451, EC 1.3.1.21). Catalysed by 7-dehydrocholesterol reductase: Dhcr7 (110322282). Alternatively: Cholesterol + NADP+ <=> 7-Dehydrocholesterol + NADPH + H+ (R01456, EC 1.3.1.21). Catalysed by 7-dehydrocholesterol reductase: Dhcr7.

Cholecalciferol biosynthesis (module M00103, complete in this genome):
Step 1: 7-Dehydrocholesterol => Vitamin D3. 7-Dehydrocholesterol + hn <=> Vitamin D3 (R03311). Non-enzymatic.
Step 2: Vitamin D3 => Calcidiol. Calcidiol + [Oxidized NADPH---hemoprotein reductase] + H2O <=> Vitamin D3 + [Reduced NADPH---hemoprotein reductase] + Oxygen (R03611, EC 1.14.14.24). Catalysed by vitamin D 25-hydroxylase: 110332047, 25-hydroxylase.
Step 3: Calcidiol => Calcitriol. Calcidiol + 2 Reduced adrenal ferredoxin + 2 H+ + Oxygen <=> Calcitriol + Oxidized adrenal ferredoxin + H2O (R03610, EC 1.14.15.18). Catalysed by calcidiol 1-monooxygenase (25-hydroxyvitamin D3 1alpha-hydroxylase): 110327080.

Further reactions:
  Obtusifoliol => 4alpha-Methyl-5alpha-ergosta-8,14,24(28)-trien-3beta-ol. Obtusifoliol + 3 [Reduced NADPH---hemoprotein reductase] + 3 Oxygen <=> 4alpha-Methyl-5alpha-ergosta-8,14,24(28)-trien-3beta-ol + Formate + 3 [Oxidized NADPH---hemoprotein reductase] + 4 H2O (R05731, EC 1.14.14.154). Catalysed by sterol 14alpha-demethylase: 110316208.
  4alpha-Methyl-5alpha-ergosta-8,14,24(28)-trien-3beta-ol => 4alpha-Methylfecosterol. 4alpha-Methyl-5alpha-ergosta-8,14,24(28)-trien-3beta-ol + NADPH + H+ <=> 4alpha-Methylfecosterol + NADP+ (R07483, EC 1.3.1.70). Catalysed by Delta14-sterol reductase: Tm7sf2.
  4alpha-Methylfecosterol <=> 24-Methylenelophenol (R07484, EC 5.3.3.5). Catalysed by cholestenol Delta-isomerase: Ebp.
  Delta7-Avenasterol => 5-Dehydroavenasterol. Delta7-Avenasterol + 2 Ferrocytochrome b5 + Oxygen + 2 H+ <=> 5-Dehydroavenasterol + 2 Ferricytochrome b5 + 2 H2O (R07486, EC 1.14.19.20). Catalysed by Delta7-sterol 5-desaturase: Sc5d, 110334695.
  5-Dehydroavenasterol <=> Isofucosterol (R07487, EC 1.3.1.21). Catalysed by 7-dehydrocholesterol reductase: Dhcr7.
  Isofucosterol => beta-Sitosterol. Isofucosterol + NADPH + H+ <=> beta-Sitosterol + NADP+ (R07488, EC 1.3.1.-). Catalysed by Delta24-sterol reductase: Dhcr24.
  Episterol => 5-Dehydroepisterol. Episterol + 2 Ferrocytochrome b5 + Oxygen + 2 H+ <=> 5-Dehydroepisterol + 2 Ferricytochrome b5 + 2 H2O (R07491, EC 1.14.19.20). Catalysed by Delta7-sterol 5-desaturase: Sc5d, 110334695.
  5-Dehydroepisterol <=> 24-Methylenecholesterol (R07492, EC 1.3.1.21). Catalysed by 7-dehydrocholesterol reductase: Dhcr7.
  24-Methylenecholesterol => Campesterol. 24-Methylenecholesterol + NADPH + H+ <=> Campesterol + NADP+ (R07493, EC 1.3.1.-). Catalysed by Delta24-sterol reductase: Dhcr24.
  Episterol => 5,7,24(28)-Ergostatrienol. Episterol + 2 Ferrocytochrome b5 + Oxygen + 2 H+ <=> 5,7,24(28)-Ergostatrienol + 2 Ferricytochrome b5 + 2 H2O (R07505). Catalysed by Delta7-sterol 5-desaturase: Sc5d, 110334695.
  24-Methylenecholesterol => 24-epi-Campesterol. 24-Methylenecholesterol + NADPH + H+ <=> 24-epi-Campesterol + NADP+ (R11096, EC 1.3.1.-). Catalysed by Delta24-sterol reductase: Dhcr24.
  Lanosterol <=> 24,25-Dihydrolanosterol. Lanosterol + NADPH + H+ <=> 24,25-Dihydrolanosterol + NADP+ (R03689, EC 1.3.1.72). Catalysed by Delta24-sterol reductase: Dhcr24.
  Lanosterol => 4,4-Dimethyl-5alpha-cholesta-8,14,24-trien-3beta-ol. Lanosterol + 6 Reduced ferredoxin + 6 H+ + 3 Oxygen <=> 4,4-Dimethyl-5alpha-cholesta-8,14,24-trien-3beta-ol + Formate + 6 Oxidized ferredoxin + 4 H2O (R12323, EC 1.14.15.36). Catalysed by sterol 14alpha-demethylase: 110316208.
  14-Demethyllanosterol <=> 4,4-Dimethyl-5alpha-cholesta-8-en-3beta-ol. 14-Demethyllanosterol + NADPH + H+ <=> 4,4-Dimethyl-5alpha-cholesta-8-en-3beta-ol + NADP+ (R07499, EC 1.3.1.72). Catalysed by Delta24-sterol reductase: Dhcr24.
  Zymosterol <=> 5alpha-Cholesta-7,24-dien-3beta-ol (R04804, EC 5.3.3.5). Catalysed by cholestenol Delta-isomerase: Ebp.
  7-Dehydrodesmosterol <=> 7-Dehydrocholesterol. 7-Dehydrodesmosterol + NADPH + H+ <=> 7-Dehydrocholesterol + NADP+ (R07507, EC 1.3.1.72). Catalysed by Delta24-sterol reductase: Dhcr24.
  Lathosterol <=> 5alpha-Cholesta-7,24-dien-3beta-ol. Lathosterol + NADP+ <=> 5alpha-Cholesta-7,24-dien-3beta-ol + NADPH + H+ (R05703, EC 1.3.1.72). Catalysed by Delta24-sterol reductase: Dhcr24.
  Cholesterol <=> Desmosterol. Cholesterol + NADP+ <=> Desmosterol + H+ + NADPH (R01457, EC 1.3.1.72). Catalysed by Delta24-sterol reductase: Dhcr24.
  Cholesterol <=> Cholesterol ester. Acyl-CoA + Cholesterol <=> CoA + Cholesterol ester (R01461, EC 2.3.1.26). Catalysed by sterol O-acyltransferase: Soat2 (110335070), Soat1 (110321652).
  Cholesterol ester => Cholesterol. Cholesterol ester + H2O <=> Cholesterol + Fatty acid (R01462, EC 3.1.1.13). Catalysed by lysosomal acid lipase/cholesteryl ester hydrolase: Lipa (110326715); bile salt-stimulated lipase: Cel (110319050).
  Calcidiol => Secalciferol. Calcidiol + 2 Reduced adrenal ferredoxin + 2 H+ + Oxygen <=> Secalciferol + 2 Oxidized adrenal ferredoxin + H2O (R09516, EC 1.14.15.16). Catalysed by vitamin D3 24-hydroxylase: 110318266.
  Calcitriol => Calcitetrol. Calcitriol + 2 Reduced adrenal ferredoxin + 2 H+ + Oxygen <=> Calcitetrol + 2 Oxidized adrenal ferredoxin + H2O (R09515, EC 1.14.15.16). Catalysed by vitamin D3 24-hydroxylase: 110318266.

Modules complete in this genome:
  Cholecalciferol biosynthesis (M00103)
  Cholesterol biosynthesis, FPP => cholesterol (M00101)
